beta-Lactam resistance - Trametes versicolor
KEGG pathway tvs01501
Organism: Trametes versicolor (Eukaryotes > Fungi > Basidiomycetes > Agaricomycetes)
Derived from the reference map by orthology, which does not show that the pathway is active here.
Only part of this genome's gene assignments is listed here.
Class: Human Diseases > Drug resistance: antimicrobial

[Genes]
* TRAVEDRAFT_127375: glycoside hydrolase [K01207; EC 3.2.1.52]
